(S)-allantoin degradation in Penicillium oxalicum 114-2

Class: Nitrogen metabolism. Proteins placed by automatic annotation (unreviewed entries).

Sub-pathway: allantoate from (S)-allantoin
Step 1 of 1: allantoinase (EC 3.5.2.5). Genes: PDE_04944 (S7ZI82)
  (S)-allantoin + H2O = allantoate + H(+) [RHEA:17029]
